One subsystem of EMBL GEMs Yuhushiella deserti CGMCC 4 5579, a genome-scale metabolic model of Yuhushiella deserti CGMCC 4 5579: 3 reactions and 1 gene.
The model file names no subsystems; reactions are grouped by the subsystem or pathway that their identifiers have in BiGG, VMH, KEGG or MetaCyc, so a group may be only a fragment of its pathway.

- 249 H2O + Beta-1,3/1,4-glucan (Barley, n=1500, Glc beta1->3,4 Glc) => 250 Beta-1,3/1,4-glucan (Barley, n=6, Glc beta1->3,4 Glc) in the extracellular space. Glucan hydrolysis by beta-1,4- and beta-1,3 glucosidase, encoded by WP_092533485.1.
- 309 H2O + Beta-1,3/1,4-glucan (Barley, n=1500, Glc beta1->3,4 Glc) => 180 Beta-1,3/1,4-glucan (Barley, n=4, Glc beta1->3,4 Glc) + 130 Beta-1,3/1,4-glucan (Barley, n=6, Glc beta1->3,4 Glc) in the extracellular space. Glucan hydrolysis by beta-1,4- and beta-1,3 glucosidase, encoded by WP_092533485.1.
- 374 H2O + Beta-1,3/1,4-glucan (Barley, n=1500, Glc beta1->3,4 Glc) => 375 Beta-1,3/1,4-glucan (Barley, n=4, Glc beta1->3,4 Glc) in the extracellular space. Glucan hydrolysis by beta-1,4- and beta-1,3 glucosidase, encoded by WP_092533485.1.

Subsystem: Glucan Metabolism